A KEGG organism pathway
Organism: Cyclobacterium amurskyense (Prokaryotes > Bacteria > Bacteroidota > Cyclobacterium)
Derived from the reference map by orthology, which does not show that the pathway is active here.
Only part of this genome's gene assignments is listed here.

Reactions
Acetoacetyl-CoA => Acetyl-CoA. 2 Acetyl-CoA <=> CoA + Acetoacetyl-CoA (R00238, EC 2.3.1.9). Catalysed by acetyl-CoA C-acetyltransferase: CA2015_2616.

The pathway described above: Benzoate degradation - Cyclobacterium amurskyense
KEGG pathway camu00362
Class: Metabolism > Xenobiotics biodegradation and metabolism
